Pyridoxal 5'-phosphate biosynthesis

Organism: Brachypodium distachyon
Source: Plant Reactome R-BDI-1119594; GO: pyridoxal 5'-phosphate biosynthetic process (GO:0042823)

Inferred computationally, by protein orthology, from the curated rice pathway; names of forms and residue numbers follow that pathway's proteins.

Parent pathway: Cofactor biosyntheses

Steps (the source gives no order):

1. 1-deoxy-D-xylulose-5-phosphate synthase
D-glyceraldehyde-3-phosphate + PYR => 1-deoxy-D-xylulose 5-phosphate + CO2
Location: cytosol
Enzyme or catalyst: 1-deoxy-D-xylulose-5-phosphate synthase, 1-deoxy-D-xylulose-5-phosphate synthase activity (EC 2.2.1.7)
Where:
  D-glyceraldehyde-3-phosphate = glyceraldehyde 3-phosphate
  PYR = pyruvate
  1-deoxy-D-xylulose-5-phosphate synthase = any of LOC100839607, LOC100821434
Leads on, in another pathway, to: 2-C-methyl-D-erythritol-4-phosphate+NADP+->1-deoxy-D-xylulose 5-phosphate+NADPH (in Methylerythritol phosphate pathway)

2. pyridoxal 5'-phosphate synthase
PDXP + O2 => H2O2 + PXLP
Location: cytosol
Enzyme or catalyst: pyridoxal 5'-phosphate synthase, pyridoxamine phosphate oxidase activity (EC 1.4.3.5)
Where:
  PDXP = pyridoxine 5'-phosphate
  PXLP = pyridoxal 5'-phosphate(2-)
  pyridoxal 5'-phosphate synthase = any of LOC100825452, LOC100827801

Members (4): LOC100821434, LOC100825452, LOC100827801, LOC100839607